S-adenosyl-L-methionine biosynthesis in Fusarium napiforme

Class: Amino-acid biosynthesis. Proteins placed by automatic annotation (unreviewed entries).

Sub-pathway: S-adenosyl-L-methionine from L-methionine
Step 1 of 1: methionine adenosyltransferase (EC 2.5.1.6). Genes: FNAPI_3838 (A0A8H5NDQ3)
  L-methionine + ATP + H2O = S-adenosyl-L-methionine + phosphate + diphosphate [RHEA:21080]

Not placed at a step:
Other members. Genes: FNAPI_7414 (A0A8H5J9Z9)
